Pathway: Valine, leucine and isoleucine degradation - Paracoccidioides lutzii Pb01
KEGG pathway pbl00280
Organism: Paracoccidioides lutzii Pb01 (Eukaryotes > Fungi > Ascomycetes > Eurotiomycetes)
Genes are placed on KEGG's reference pathway by orthology. The organism may not use every step.
Only part of this genome's gene assignments is listed here.
Class: Metabolism > Amino acid metabolism

Leucine degradation, leucine => acetoacetate + acetyl-CoA (module M00036, complete in this genome)
1) L-Leucine <=> 4-Methyl-2-oxopentanoate. L-Leucine + 2-Oxoglutarate <=> 4-Methyl-2-oxopentanoate + L-Glutamate (R01090, EC 2.6.1.42). Catalysed by branched-chain amino acid aminotransferase: PAAG_04401, PAAG_06072.
2) 4-Methyl-2-oxopentanoate + Enzyme N6-(lipoyl)lysine => [Dihydrolipoyllysine-residue (2-methylpropanoyl)transferase] S-(3-methylbutanoyl)dihydrolipoyllysine. 4-Methyl-2-oxopentanoate + Thiamin diphosphate <=> 3-Methyl-1-hydroxybutyl-ThPP + CO2 (R07601, EC 1.2.4.4). Catalysed by 2-oxoisovalerate dehydrogenase E1 component subunit alpha: PAAG_01310; 2-oxoisovalerate dehydrogenase E1 component subunit beta: PAAG_01194. Then: 3-Methyl-1-hydroxybutyl-ThPP + Enzyme N6-(lipoyl)lysine <=> [Dihydrolipoyllysine-residue (2-methylpropanoyl)transferase] S-(3-methylbutanoyl)dihydrolipoyllysine + Thiamin diphosphate (R07602, EC 1.2.4.4). Catalysed by 2-oxoisovalerate dehydrogenase E1 component subunit alpha: PAAG_01310; 2-oxoisovalerate dehydrogenase E1 component subunit beta: PAAG_01194.
3) [Dihydrolipoyllysine-residue (2-methylpropanoyl)transferase] S-(3-methylbutanoyl)dihydrolipoyllysine => 3-Methylbutanoyl-CoA + Enzyme N6-(dihydrolipoyl)lysine. 3-Methylbutanoyl-CoA + Enzyme N6-(dihydrolipoyl)lysine <=> CoA + [Dihydrolipoyllysine-residue (2-methylpropanoyl)transferase] S-(3-methylbutanoyl)dihydrolipoyllysine (R04097, EC 2.3.1.168). Catalysed by 2-oxoisovalerate dehydrogenase E2 component (dihydrolipoyl transacylase): PAAG_02769.
4) Enzyme N6-(dihydrolipoyl)lysine => Enzyme N6-(lipoyl)lysine. Enzyme N6-(dihydrolipoyl)lysine + NAD+ <=> Enzyme N6-(lipoyl)lysine + NADH + H+ (R07618, EC 1.8.1.4). Catalysed by dihydrolipoyl dehydrogenase: PAAG_03330.
5) From the product of step 3: 3-Methylbutanoyl-CoA => 3-Methylcrotonyl-CoA. 3-Methylbutanoyl-CoA + FAD <=> 3-Methylcrotonyl-CoA + FADH2 (R04095, EC 1.3.8.4, 1.3.8.7). Catalysed by acyl-CoA dehydrogenase: PAAG_00435, PAAG_03490; isovaleryl-CoA dehydrogenase: PAAG_04102.
6) 3-Methylcrotonyl-CoA => 3-Methylglutaconyl-CoA. ATP + 3-Methylcrotonyl-CoA + HCO3- <=> ADP + Orthophosphate + 3-Methylglutaconyl-CoA (R04138, EC 6.4.1.4). Catalysed by 3-methylcrotonyl-CoA carboxylase alpha subunit: PAAG_04099; 3-methylcrotonyl-CoA carboxylase beta subunit: PAAG_04103.
7) 3-Methylglutaconyl-CoA <=> (S)-3-Hydroxy-3-methylglutaryl-CoA. (S)-3-Hydroxy-3-methylglutaryl-CoA <=> 3-Methylglutaconyl-CoA + H2O (R02085, EC 4.2.1.18). Catalysed by methylglutaconyl-CoA hydratase: PAAG_01974.
8) (S)-3-Hydroxy-3-methylglutaryl-CoA => Acetoacetate. (S)-3-Hydroxy-3-methylglutaryl-CoA <=> Acetyl-CoA + Acetoacetate (R01360, EC 4.1.3.4). Catalysed by hydroxymethylglutaryl-CoA lyase: PAAG_06215.

Further reactions
  3-Methyl-2-oxobutanoic acid + Thiamin diphosphate => 2-Methyl-1-hydroxypropyl-ThPP. 3-Methyl-2-oxobutanoic acid + Thiamin diphosphate <=> 2-Methyl-1-hydroxypropyl-ThPP + CO2 (R07599, EC 1.2.4.4). Catalysed by 2-oxoisovalerate dehydrogenase E1 component subunit alpha: PAAG_01310; 2-oxoisovalerate dehydrogenase E1 component subunit beta: PAAG_01194.
  2-Methyl-1-hydroxypropyl-ThPP + Enzyme N6-(lipoyl)lysine <=> [Dihydrolipoyllysine-residue (2-methylpropanoyl)transferase] S-(2-methylpropanoyl)dihydrolipoyllysine + Thiamin diphosphate (R07600, EC 1.2.4.4). Catalysed by 2-oxoisovalerate dehydrogenase E1 component subunit alpha: PAAG_01310; 2-oxoisovalerate dehydrogenase E1 component subunit beta: PAAG_01194.
  (S)-3-Methyl-2-oxopentanoic acid + Thiamin diphosphate => 2-Methyl-1-hydroxybutyl-ThPP. (S)-3-Methyl-2-oxopentanoic acid + Thiamin diphosphate <=> 2-Methyl-1-hydroxybutyl-ThPP + CO2 (R07603, EC 1.2.4.4). Catalysed by 2-oxoisovalerate dehydrogenase E1 component subunit alpha: PAAG_01310; 2-oxoisovalerate dehydrogenase E1 component subunit beta: PAAG_01194.
  Enzyme N6-(lipoyl)lysine + 2-Methyl-1-hydroxybutyl-ThPP => [Dihydrolipoyllysine-residue (2-methylpropanoyl)transferase] S-(2-methylbutanoyl)dihydrolipoyllysine + Thiamin diphosphate. 2-Methyl-1-hydroxybutyl-ThPP + Enzyme N6-(lipoyl)lysine <=> [Dihydrolipoyllysine-residue (2-methylpropanoyl)transferase] S-(2-methylbutanoyl)dihydrolipoyllysine + Thiamin diphosphate (R07604, EC 1.2.4.4). Catalysed by 2-oxoisovalerate dehydrogenase E1 component subunit alpha: PAAG_01310; 2-oxoisovalerate dehydrogenase E1 component subunit beta: PAAG_01194.
  [Dihydrolipoyllysine-residue (2-methylpropanoyl)transferase] S-(2-methylbutanoyl)dihydrolipoyllysine => (S)-2-Methylbutanoyl-CoA + Enzyme N6-(dihydrolipoyl)lysine. (S)-2-Methylbutanoyl-CoA + Enzyme N6-(dihydrolipoyl)lysine <=> CoA + [Dihydrolipoyllysine-residue (2-methylpropanoyl)transferase] S-(2-methylbutanoyl)dihydrolipoyllysine (R03174, EC 2.3.1.168). Catalysed by 2-oxoisovalerate dehydrogenase E2 component (dihydrolipoyl transacylase): PAAG_02769.
  (S)-2-Methylbutanoyl-CoA => 2-Methylbut-2-enoyl-CoA. (S)-2-Methylbutanoyl-CoA + Acceptor <=> 2-Methylbut-2-enoyl-CoA + Reduced acceptor (R03172, EC 1.3.8.5, 1.3.8.7). Catalysed by acyl-CoA dehydrogenase: PAAG_00435, PAAG_03490; short-chain 2-methylacyl-CoA dehydrogenase: PAAG_05454.
  2-Methylbut-2-enoyl-CoA => (2S,3S)-3-Hydroxy-2-methylbutanoyl-CoA. (2S,3S)-3-Hydroxy-2-methylbutanoyl-CoA <=> 2-Methylbut-2-enoyl-CoA + H2O (R04204, EC 4.2.1.17). Catalysed by enoyl-CoA hydratase: PAAG_06309.
  2-Methylacetoacetyl-CoA => Propanoyl-CoA + Acetyl-CoA. Propanoyl-CoA + Acetyl-CoA <=> CoA + 2-Methylacetoacetyl-CoA (R00927, EC 2.3.1.16). Catalysed by acetyl-CoA acyltransferase 1: PAAG_01387, PAAG_02664, PAAG_03689, PAAG_07746.
  Acetyl-CoA <=> Acetoacetyl-CoA. 2 Acetyl-CoA <=> CoA + Acetoacetyl-CoA (R00238, EC 2.3.1.16, 2.3.1.9). Catalysed by acetyl-CoA C-acetyltransferase: PAAG_03447, PAAG_07786; acetyl-CoA acyltransferase 1: PAAG_01387, PAAG_02664, PAAG_03689, PAAG_07746.
  Acetyl-CoA + Acetoacetyl-CoA => (S)-3-Hydroxy-3-methylglutaryl-CoA. (S)-3-Hydroxy-3-methylglutaryl-CoA + CoA <=> Acetyl-CoA + H2O + Acetoacetyl-CoA (R01978, EC 2.3.3.10). Catalysed by hydroxymethylglutaryl-CoA synthase: PAAG_02016.
  [Dihydrolipoyllysine-residue (2-methylpropanoyl)transferase] S-(2-methylpropanoyl)dihydrolipoyllysine => 2-Methylpropanoyl-CoA + Enzyme N6-(dihydrolipoyl)lysine. 2-Methylpropanoyl-CoA + Enzyme N6-(dihydrolipoyl)lysine <=> CoA + [Dihydrolipoyllysine-residue (2-methylpropanoyl)transferase] S-(2-methylpropanoyl)dihydrolipoyllysine (R02662, EC 2.3.1.168). Catalysed by 2-oxoisovalerate dehydrogenase E2 component (dihydrolipoyl transacylase): PAAG_02769.
  2-Methylpropanoyl-CoA => 2-Methylprop-2-enoyl-CoA. 2-Methylpropanoyl-CoA + Acceptor <=> 2-Methylprop-2-enoyl-CoA + Reduced acceptor (R02661, EC 1.3.8.5, 1.3.8.7). Catalysed by acyl-CoA dehydrogenase: PAAG_00435, PAAG_03490; short-chain 2-methylacyl-CoA dehydrogenase: PAAG_05454.
  2-Methylprop-2-enoyl-CoA => (S)-3-Hydroxyisobutyryl-CoA. 2-Methylprop-2-enoyl-CoA + H2O <=> (S)-3-Hydroxyisobutyryl-CoA (R04224, EC 4.2.1.17). Catalysed by enoyl-CoA hydratase: PAAG_06309.
  (S)-3-Hydroxyisobutyryl-CoA => (S)-3-Hydroxyisobutyrate. (S)-3-Hydroxyisobutyryl-CoA + H2O <=> CoA + (S)-3-Hydroxyisobutyrate (R05064, EC 3.1.2.4). Catalysed by 3-hydroxyisobutyryl-CoA hydrolase: PAAG_02554.
  (S)-3-Hydroxyisobutyrate <=> (S)-Methylmalonate semialdehyde. (S)-3-Hydroxyisobutyrate + NAD+ <=> (S)-Methylmalonate semialdehyde + NADH + H+ (R05066, EC 1.1.1.31). Catalysed by 3-hydroxyisobutyrate dehydrogenase: PAAG_06111 (PAAG_12159); 3-hydroxyisobutyrate/3-hydroxypropionate dehydrogenase: PAAG_03978.
  (S)-Methylmalonate semialdehyde => Methylmalonate. (S)-Methylmalonate semialdehyde + NAD+ + H2O <=> Methylmalonate + NADH + H+ (R03869, EC 1.2.1.3). Catalysed by aldehyde dehydrogenase (NAD+): PAAG_03221, PAAG_05249.
  Methylmalonate => (R)-Methylmalonyl-CoA. Methylmalonate + CoA + ATP <=> (R)-Methylmalonyl-CoA + AMP + Diphosphate (R03383, EC 6.2.1.-). Catalysed by malonyl-CoA/methylmalonyl-CoA synthetase: PAAG_08948.
  3-Methylcrotonyl-CoA <=> 3-Hydroxyisovaleryl-CoA. 3-Hydroxyisovaleryl-CoA <=> 3-Methylcrotonyl-CoA + H2O (R04137, EC 4.2.1.17). Catalysed by enoyl-CoA hydratase: PAAG_06309.
  Acetoacetate <=> Acetoacetyl-CoA. Succinyl-CoA + Acetoacetate <=> Succinate + Acetoacetyl-CoA (R00410, EC 2.8.3.5). Catalysed by 3-oxoacid CoA-transferase: PAAG_05093.
  Acetoacetate => Acetoacetyl-CoA. ATP + Acetoacetate + CoA <=> AMP + Diphosphate + Acetoacetyl-CoA (R01357, EC 6.2.1.16). Catalysed by acetoacetyl-CoA synthetase: PAAG_08217, PAAG_08892.
  L-Valine <=> 3-Methyl-2-oxobutanoic acid. L-Valine + 2-Oxoglutarate <=> 3-Methyl-2-oxobutanoic acid + L-Glutamate (R01214, EC 2.6.1.42). Catalysed by branched-chain amino acid aminotransferase: PAAG_04401, PAAG_06072.
  2-Methyl-3-oxopropanoate => Propanoyl-CoA. 2-Methyl-3-oxopropanoate + CoA + NAD+ <=> Propanoyl-CoA + CO2 + NADH + H+ (R00922, EC 1.2.1.27). Catalysed by malonate-semialdehyde dehydrogenase (acetylating) / methylmalonate-semialdehyde dehydrogenase: PAAG_07036.
  L-Isoleucine <=> (S)-3-Methyl-2-oxopentanoic acid. L-Isoleucine + 2-Oxoglutarate <=> (S)-3-Methyl-2-oxopentanoic acid + L-Glutamate (R02199, EC 2.6.1.42). Catalysed by branched-chain amino acid aminotransferase: PAAG_04401, PAAG_06072.
  L-3-Aminoisobutanoate <=> (S)-Methylmalonate semialdehyde. L-3-Aminoisobutanoate + 2-Oxoglutarate <=> (S)-Methylmalonate semialdehyde + L-Glutamate (R04188, EC 2.6.1.22). Catalysed by 4-aminobutyrate aminotransferase / (S)-3-amino-2-methylpropionate transaminase: PAAG_00468.

Modules complete in this genome
  Leucine degradation, leucine => acetoacetate + acetyl-CoA (M00036)
